Protein biosynthesis > ribosome biogenesis > small ribosomal subunit (SSU) > SSU processome > pre-40S ribosomal subunit nuclear assembly > MPP10 module
Marchantia polymorpha, MapMan bin assignment (PLAZA 5.0)

Identifier: 17.1.3.2.1.1
Parent bin: Protein biosynthesis > ribosome biogenesis > small ribosomal subunit (SSU) > SSU processome > pre-40S ribosomal subunit nuclear assembly
Child terms with annotated genes: Protein biosynthesis > ribosome biogenesis > small ribosomal subunit (SSU) > SSU processome > pre-40S ribosomal subunit nuclear assembly > MPP10 module > assembly factor (Imp3) (1); Protein biosynthesis > ribosome biogenesis > small ribosomal subunit (SSU) > SSU processome > pre-40S ribosomal subunit nuclear assembly > MPP10 module > assembly factor (Imp4) (1); Protein biosynthesis > ribosome biogenesis > small ribosomal subunit (SSU) > SSU processome > pre-40S ribosomal subunit nuclear assembly > MPP10 module > assembly factor (Mpp10) (1)

Protein biosynthesis > ribosome biogenesis > small ribosomal subunit (SSU) > SSU processome > pre-40S ribosomal subunit nuclear assembly > MPP10 module > assembly factor (Imp3) (1):
Mapoly0007s0196

Protein biosynthesis > ribosome biogenesis > small ribosomal subunit (SSU) > SSU processome > pre-40S ribosomal subunit nuclear assembly > MPP10 module > assembly factor (Imp4) (1):
Mapoly0031s0129

Protein biosynthesis > ribosome biogenesis > small ribosomal subunit (SSU) > SSU processome > pre-40S ribosomal subunit nuclear assembly > MPP10 module > assembly factor (Mpp10) (1):
- Mapoly0077s0037
